Pantothenate and CoA biosynthesis in Aeromonas bestiarum
Subsystem of Aeromonas_bestiarum_S11_bc11__testmultiplegenomes_RAST_fbamodel_SEED_model (TheMEMOLab/SalmonMicrobialGenomeAtlas_SMGA), a genome-scale metabolic model of Aeromonas bestiarum. It holds 13 reactions and 9 genes.
The model file names no subsystems; reactions are grouped by the subsystem or pathway that their identifiers have in BiGG, VMH, KEGG or MetaCyc, so a group may be only a fragment of its pathway.

reaction | equation | compartment | EC | gene rule | PMID
ATP:pantothenate 4'-phosphotransferase | ATP + PAN → ADP + H+ + 4-phosphopantothenate | cytosol_0 | 2.7.1.33 | Aeromonas_bestiarum_S11_bc11__testmultiplegenomes.RAST.CDS.656 | -
4 Phosphopantothenate L cysteine ligase | CTP + L-Cysteine + 4-phosphopantothenate → PPi + CMP + 2 H+ + (R)-4'-Phosphopantothenoyl-L-cysteine | cytosol_0 | 6.3.2.5 | Aeromonas_bestiarum_S11_bc11__testmultiplegenomes.RAST.CDS.285 | -
N-[(R)-4'-Phosphopantothenoyl]-L-cysteine carboxy-lyase | H+ + (R)-4'-Phosphopantothenoyl-L-cysteine → CO2 + Phosphopantetheine | cytosol_0 | 4.1.1.36 | Aeromonas_bestiarum_S11_bc11__testmultiplegenomes.RAST.CDS.285 | -
ATP:pantetheine-4'-phosphate adenylyltransferase | ATP + Phosphopantetheine → PPi + Dephospho-CoA | cytosol_0 | 2.7.7.3 | Aeromonas_bestiarum_S11_bc11__testmultiplegenomes.RAST.CDS.278 | -
ATP:dephospho-CoA 3'-phosphotransferase | ATP + Dephospho-CoA → ADP + CoA + H+ | cytosol_0 | 2.7.1.24 | Aeromonas_bestiarum_S11_bc11__testmultiplegenomes.RAST.CDS.860 | -
4 Phosphopantothenate L cysteine ligase | ATP + L-Cysteine + 4-phosphopantothenate → PPi + AMP + 2 H+ + (R)-4'-Phosphopantothenoyl-L-cysteine | cytosol_0 | 6.3.2.5, 6.3.2.51 | Aeromonas_bestiarum_S11_bc11__testmultiplegenomes.RAST.CDS.285 | -
Pantoate NADP plus 2 oxidoreductase | NADP + Pantoate ⇌ NADPH + H+ + 2-Dehydropantoate | cytosol_0 | 1.1.1.169 | Aeromonas_bestiarum_S11_bc11__testmultiplegenomes.RAST.CDS.3741 | -
5 10 Methylenetetrahydrofolate 3 methyl 2 oxobutanoate hydroxymethyltransferase | H2O + 3-Methyl-2-oxobutanoate + 5-10-Methylenetetrahydrofolate ⇌ Tetrahydrofolate + 2-Dehydropantoate | cytosol_0 | 2.1.2.11 | Aeromonas_bestiarum_S11_bc11__testmultiplegenomes.RAST.CDS.4071 | -
ATP:pantothenate 4'-phosphotransferase | ATP + Pantetheine → ADP + H+ + Phosphopantetheine | cytosol_0 | 2.7.1.33, 2.7.1.34 | Aeromonas_bestiarum_S11_bc11__testmultiplegenomes.RAST.CDS.656 | -
2,3-Dihydroxy-3-methylbutanoate:NADP+ oxidoreductase (isomerizing) | NADPH + H+ + ALCTT ⇌ NADP + 2,3-Dihydroxy-isovalerate | cytosol_0 | 1.1.1.86 | Aeromonas_bestiarum_S11_bc11__testmultiplegenomes.RAST.CDS.292 | -
2,3-Dihydroxy-3-methylbutanoate hydro-lyase | 2,3-Dihydroxy-isovalerate → H2O + 3-Methyl-2-oxobutanoate | cytosol_0 | 4.2.1.9 | Aeromonas_bestiarum_S11_bc11__testmultiplegenomes.RAST.CDS.526 | -
[Acyl-carrier-protein] 4'-pantetheine-phosphohydrolase | H2O + ACP → 2 H+ + Phosphopantetheine + apo-ACP | cytosol_0 | 3.1.4.14 | Aeromonas_bestiarum_S11_bc11__testmultiplegenomes.RAST.CDS.3135 | -
CoA:apo-[acyl-carrier-protein] pantetheinephosphotransferase | apo-ACP + CoA → ACP + Adenosine 3-5-bisphosphate | cytosol_0 | 2.7.8.-, 2.7.8.7 | unknown gene | -

Genes: Aeromonas_bestiarum_S11_bc11__testmultiplegenomes.RAST.CDS.285, Aeromonas_bestiarum_S11_bc11__testmultiplegenomes.RAST.CDS.526, Aeromonas_bestiarum_S11_bc11__testmultiplegenomes.RAST.CDS.860, Aeromonas_bestiarum_S11_bc11__testmultiplegenomes.RAST.CDS.278, Aeromonas_bestiarum_S11_bc11__testmultiplegenomes.RAST.CDS.3135, Aeromonas_bestiarum_S11_bc11__testmultiplegenomes.RAST.CDS.656, Aeromonas_bestiarum_S11_bc11__testmultiplegenomes.RAST.CDS.3741, Aeromonas_bestiarum_S11_bc11__testmultiplegenomes.RAST.CDS.4071, Aeromonas_bestiarum_S11_bc11__testmultiplegenomes.RAST.CDS.292